Pentose phosphate pathway in Folsomia candida

Class: Carbohydrate degradation. Proteins placed by automatic annotation (unreviewed entries).

Sub-pathway: D-ribose 5-phosphate from D-ribulose 5-phosphate (non-oxidative stage)
Step 1 of 1: ribose-5-phosphate isomerase (EC 5.3.1.6). Genes: Fcan01_02656 (A0A226EXG0)
  aldehydo-D-ribose 5-phosphate = D-ribulose 5-phosphate [RHEA:14657]

Sub-pathway: D-glyceraldehyde 3-phosphate and beta-D-fructose 6-phosphate from D-ribose 5-phosphate and D-xylulose 5-phosphate (non-oxidative stage)
Step 2 of 3: transaldolase (EC 2.2.1.2). Genes: Fcan01_12445 (A0A226E6C3)
  D-sedoheptulose 7-phosphate + D-glyceraldehyde 3-phosphate = D-erythrose 4-phosphate + beta-D-fructose 6-phosphate [RHEA:17053]

Sub-pathway: D-ribulose 5-phosphate from D-glucose 6-phosphate (oxidative stage)
Step 1 of 3: glucose-6-phosphate dehydrogenase (NADP(+)) (EC 1.1.1.49); glucose-6-phosphate dehydrogenase [NAD(P)(+)] (EC 1.1.1.363). Genes: Fcan01_03817 (A0A226F0P3)
  D-glucose 6-phosphate + NADP(+) = 6-phospho-D-glucono-1,5-lactone + NADPH + H(+) [RHEA:15841]
Step 2 of 3: 6-phosphogluconolactonase (EC 3.1.1.31). Genes: Fcan01_04354 (A0A226ET15)
  6-phospho-D-glucono-1,5-lactone + H2O = 6-phospho-D-gluconate + H(+) [RHEA:12556]
Step 3 of 3: phosphogluconate dehydrogenase (NADP(+)-dependent, decarboxylating) (EC 1.1.1.44). Genes: Fcan01_07762 (A0A226EI13)
  6-phospho-D-gluconate + NADP(+) = D-ribulose 5-phosphate + CO2 + NADPH [RHEA:10116]
